Organism: Actinomadura pelletieri DSM 43383. Proteins placed by automatic annotation (unreviewed entries).

Sub-pathway: glycine from L-serine
Step 1 of 1: glycine hydroxymethyltransferase (EC 2.1.2.1). Genes: glyA (BZB76_3960, A0A495QL16), glyA (BZB76_2200, A0A495QTI3)
  (6R)-5,10-methylene-5,6,7,8-tetrahydrofolate + glycine + H2O = (6S)-5,6,7,8-tetrahydrofolate + L-serine [RHEA:15481]

Pathway: glycine biosynthesis (amino-acid biosynthesis) in Actinomadura pelletieri DSM 43383.
